A KEGG organism pathway
Organism: Herminiimonas arsenicoxydans (Prokaryotes > Bacteria > Betaproteobacteria > Herminiimonas)
Genes are placed on KEGG's reference pathway by orthology. The organism may not use every step.

Reactions:
  L-Aspartate => 4-Phospho-L-aspartate. ATP + L-Aspartate <=> ADP + 4-Phospho-L-aspartate (R00480, EC 2.7.2.4). Catalysed by aspartate kinase: ask (HEAR1290).
  Sulfate => Adenylyl sulfate. ATP + Sulfate <=> Diphosphate + Adenylyl sulfate (R00529, EC 2.7.7.4). Catalysed by sulfate adenylyltransferase subunit 1: cysN (HEAR2396); sulfate adenylyltransferase subunit 2: cysD (HEAR2395).
  Pyruvate + L-Aspartate 4-semialdehyde => (2S,4S)-4-Hydroxy-2,3,4,5-tetrahydrodipicolinate. L-Aspartate 4-semialdehyde + Pyruvate <=> (2S,4S)-4-Hydroxy-2,3,4,5-tetrahydrodipicolinate + H2O (R10147, EC 4.3.3.7). Catalysed by 4-hydroxy-tetrahydrodipicolinate synthase: dapA (HEAR2175).
  (2S,4S)-4-Hydroxy-2,3,4,5-tetrahydrodipicolinate => 2,3,4,5-Tetrahydrodipicolinate. 2,3,4,5-Tetrahydrodipicolinate + NAD+ + H2O <=> (2S,4S)-4-Hydroxy-2,3,4,5-tetrahydrodipicolinate + NADH + H+ (R04198, EC 1.17.1.8). Catalysed by 4-hydroxy-tetrahydrodipicolinate reductase: dapB (HEAR2657).
  (2S,4S)-4-Hydroxy-2,3,4,5-tetrahydrodipicolinate => 2,3,4,5-Tetrahydrodipicolinate. 2,3,4,5-Tetrahydrodipicolinate + NADP+ + H2O <=> (2S,4S)-4-Hydroxy-2,3,4,5-tetrahydrodipicolinate + NADPH + H+ (R04199, EC 1.17.1.8). Catalysed by 4-hydroxy-tetrahydrodipicolinate reductase: dapB.

Other genes on the map:
  asd (HEAR1218): aspartate-semialdehyde dehydrogenase (ASA dehydrogenase) (ASADH) [K00133; EC 1.2.1.11]

Compounds on the reference map, across all species:
S-Adenosyl-L-methionine; Pyruvate; L-Aspartate; Sulfate; L-Arginine; L-Serine; L-Tyrosine; L-Threonine; Adenylyl sulfate; L-Aspartate 4-semialdehyde; Isonocardicin A; 3-(4-Hydroxyphenyl)pyruvate; Nocardicin E; Nocardicin A; 4-Phospho-L-aspartate; (S)-4-Hydroxymandelate; 4-Hydroxyphenylglyoxylate; 2,3,4,5-Tetrahydrodipicolinate; N-Acetyl-L-2-amino-6-oxopimelate; L-4-Hydroxyphenylglycine; SQ 26180; Nocardicin C; Isonocardicin C; Nocardicin G; (2S,4S)-4-Hydroxy-2,3,4,5-tetrahydrodipicolinate; C20911; C20912; C20913; C20914; C20915; C20916; Tabtoxin; Tabtoxinine-beta-lactam; Isotabtoxin; Tabtoxinine-delta-lactam; N1-Acetyl-tabtoxinine-beta-lactam; Sulfazecin; MM 42842; 3alpha-Hydroxy-3-aminoacylmonobactamic acid

This pathway is Monobactam biosynthesis - Herminiimonas arsenicoxydans.
KEGG pathway har00261
Class: Metabolism > Biosynthesis of other secondary metabolites

Monobactams are beta-lactam antibiotics containing a monocyclic beta-lactam nucleus, which is structurally different from penicillin and cephalosporin core structures with another fused ring. This diagram shows biosynthesis of nocardicin A, a naturally occurring monobactam, via the pentapeptide formed by condensation of L-4-hydroxyphenylglycine (L-pHPG), L-arginine and L-serine. Other naturally occurring monobactams are also shown but the biosynthetic pathway is not yet fully characterized. Sulfazecin and other 3-aminomonobactamic acid derivatives are derived from serine or threonine, and tabtoxinine-beta-lactam is a phytotoxin. Aztreonam, a synthetic monobactam originally isolated as SQ 26,180 from Chromobacterium violaceum, is the first clinically used monobactam.

Related pathways:
  Alanine, aspartate and glutamate metabolism; Glycine, serine and threonine metabolism; Lysine biosynthesis; Phenylalanine, tyrosine and tryptophan biosynthesis
